BPC5 targets (part 2 of 2)
Arabidopsis thaliana, PlantRegMap

Transcription factor gene: AT4G38910
Family: BBR-BPC
Product: basic pentacysteine 5
Method: promoter scan with the factor's binding motif, no further support

Genes with the motif in their promoter, continued:
AT4G18850, AT4G18930, AT4G19095, AT4G19260, AT4G19330, AT4G19340, AT4G19360, AT4G19390, AT4G19400, AT4G19450, AT4G19550, AT4G19570, AT4G19610, AT4G19650, AT4G19820, AT4G20030, AT4G20160, AT4G20250, AT4G20290, AT4G20320, AT4G20325, AT4G20330, AT4G20340, AT4G20790, AT4G20830,
AT4G20840, AT4G21105, AT4G21192, AT4G21250, AT4G21260, AT4G21580, AT4G21660, AT4G21865, AT4G21910, AT4G22214, AT4G22305, AT4G22310, AT4G22410, AT4G22530, AT4G22560, AT4G22635, AT4G22730, AT4G22800, AT4G22840, AT4G22850, AT4G22980, AT4G22990, AT4G23030, AT4G23090, AT4G23110,
AT4G23120, AT4G23271, AT4G23350, AT4G23490, AT4G23670, AT4G23860, AT4G23910, AT4G23950, AT4G24140, AT4G24420, AT4G24480, AT4G24760, AT4G24790, AT4G24920, AT4G25290, AT4G25300, AT4G25315, AT4G25320, AT4G25433, AT4G25550, AT4G25580, AT4G25670, AT4G25672, AT4G25690, AT4G25692,
AT4G25870, AT4G25885, AT4G25980, AT4G26555, AT4G26660, AT4G26730, AT4G26790, AT4G26870, AT4G26880, AT4G27220, AT4G27250, AT4G27300, AT4G27435, AT4G27595, AT4G27790, AT4G27875, AT4G27880, AT4G27900, AT4G28025, AT4G28060, AT4G28140, AT4G28160, AT4G28180, AT4G28310, AT4G28340,
AT4G28706, AT4G28770, AT4G28815, AT4G29090, AT4G29360, AT4G29420, AT4G29550, AT4G29560, AT4G29580, AT4G29760, AT4G29780, AT4G29930, AT4G29950, AT4G30010, AT4G30020, AT4G30097, AT4G30180, AT4G30230, AT4G30250, AT4G30260, AT4G30470, AT4G30490, AT4G30620, AT4G30630, AT4G30680,
AT4G30690, AT4G30970, AT4G30975, AT4G31290, AT4G31330, AT4G31340, AT4G31350, AT4G31510, AT4G31690, AT4G31760, AT4G31880, AT4G31960, AT4G31980, AT4G32000, AT4G32060, AT4G32130, AT4G32330, AT4G32420, AT4G32430, AT4G32460, AT4G32470, AT4G32475, AT4G32480, AT4G32610, AT4G32630,
AT4G32670, AT4G33160, AT4G33180, AT4G33390, AT4G33440, AT4G33770, AT4G33800, AT4G33930, AT4G33960, AT4G33980, AT4G34140, AT4G34180, AT4G34265, AT4G34320, AT4G34330, AT4G34400, AT4G34450, AT4G34480, AT4G34588, AT4G34670, AT4G34730, AT4G34750, AT4G34880, AT4G34930, AT4G35070,
AT4G35120, AT4G35660, AT4G35837, AT4G35840, AT4G35850, AT4G36050, AT4G36520, AT4G36580, AT4G36640, AT4G36850, AT4G36945, AT4G36960, AT4G36970, AT4G37022, AT4G37080, AT4G37110, AT4G37180, AT4G37409, AT4G37432, AT4G37530, AT4G37550, AT4G37830, AT4G37850, AT4G38052, AT4G38140,
AT4G38290, AT4G38340, AT4G38370, AT4G38380, AT4G38560, AT4G38670, AT4G38710, AT4G38730, AT4G38780, AT4G38781, AT4G38790, AT4G38860, AT4G38930, AT4G38950, AT4G39040, AT4G39060, AT4G39404, AT4G39610, AT4G39615, AT4G39790, AT4G39865, AT4G39900, AT4G39955, AT4G39970, AT4G40030,
AT59, AT5G01030, AT5G01070, AT5G01160, AT5G01175, AT5G01200, AT5G01225, AT5G01390, AT5G01445, AT5G01660, AT5G01710, AT5G01712, AT5G01740, AT5G01790, AT5G01800, AT5G01850, AT5G01870, AT5G01881, AT5G01890, AT5G01910, AT5G02080, AT5G02160, AT5G02230, AT5G02340, AT5G02360,
AT5G02420, AT5G02440, AT5G02502, AT5G02505, AT5G02530, AT5G02550, AT5G02590, AT5G02860, AT5G02940, AT5G02950, AT5G02960, AT5G02970, AT5G03060, AT5G03090, AT5G03110, AT5G03140, AT5G03204, AT5G03435, AT5G03445, AT5G03500, AT5G03590, AT5G03600, AT5G03700, AT5G03795, AT5G03905,
AT5G03944, AT5G04020, AT5G04045, AT5G04250, AT5G04440, AT5G04460, AT5G04600, AT5G04710, AT5G04760, AT5G04800, AT5G04840, AT5G04885, AT5G04910, AT5G05010, AT5G05120, AT5G05180, AT5G05190, AT5G05200, AT5G05210, AT5G05280, AT5G05282, AT5G05310, AT5G05365, AT5G05435, AT5G05510,
AT5G05520, AT5G05720, AT5G05830, AT5G05880, AT5G05965, AT5G05985, AT5G06060, AT5G06110, AT5G06120, AT5G06210, AT5G06280, AT5G06330, AT5G06360, AT5G06370, AT5G06520, AT5G06610, AT5G06670, AT5G06700, AT5G06970, AT5G07020, AT5G07040, AT5G07080, AT5G07150, AT5G07170, AT5G07310,
AT5G07571, AT5G07580, AT5G07620, AT5G07730, AT5G07970, AT5G08050, AT5G08230, AT5G08250, AT5G08390, AT5G08391, AT5G08400, AT5G08415, AT5G08430, AT5G08450, AT5G08460, AT5G08520, AT5G08560, AT5G08600, AT5G08670, AT5G08680, AT5G09240, AT5G09460, AT5G09461, AT5G09462, AT5G09463,
AT5G09540, AT5G09560, AT5G09780, AT5G09820, AT5G09876, AT5G09960, AT5G10160, AT5G10235, AT5G10370, AT5G10570, AT5G10680, AT5G10740, AT5G10745, AT5G10750, AT5G10820, AT5G10830, AT5G10880, AT5G10920, AT5G10950, AT5G10990, AT5G11090, AT5G11130, AT5G11140, AT5G11280, AT5G11290,
AT5G11425, AT5G11470, AT5G11490, AT5G11620, AT5G11770, AT5G11870, AT5G11930, AT5G11970, AT5G12040, AT5G12050, AT5G12120, AT5G12150, AT5G12260, AT5G12280, AT5G12300, AT5G12310, AT5G12360, AT5G12450, AT5G12890, AT5G12930, AT5G12950, AT5G12960, AT5G12970, AT5G13070, AT5G13140,
AT5G13181, AT5G13520, AT5G13590, AT5G13600, AT5G13770, AT5G13780, AT5G13845, AT5G13880, AT5G13917, AT5G14450, AT5G14500, AT5G14520, AT5G14530, AT5G14720, AT5G14880, AT5G14970, AT5G15000, AT5G15008, AT5G15070, AT5G15080, AT5G15120, AT5G15270, AT5G15853, AT5G15880, AT5G16040,
AT5G16060, AT5G16090, AT5G16170, AT5G16200, AT5G16380, AT5G16500, AT5G16590, AT5G16680, AT5G16720, AT5G16810, AT5G17160, AT5G17165, AT5G17262, AT5G17440, AT5G17700, AT5G17720, AT5G17750, AT5G17850, AT5G17910, AT5G17980, AT5G18085, AT5G18090, AT5G18250, AT5G18260, AT5G18320,
AT5G18490, AT5G18500, AT5G18590, AT5G18636, AT5G18720, AT5G18748, AT5G18750, AT5G18840, AT5G18950, AT5G18980, AT5G18990, AT5G19150, AT5G19190, AT5G19290, AT5G19340, AT5G19490, AT5G19500, AT5G19860, AT5G19930, AT5G19940, AT5G20130, AT5G20440, AT5G20600, AT5G20610, AT5G20640,
AT5G20700, AT5G20820, AT5G20840, AT5G20885, AT5G21090, AT5G21222, AT5G21378, AT5G21960, AT5G22050, AT5G22150, AT5G22160, AT5G22280, AT5G22310, AT5G22340, AT5G22355, AT5G22490, AT5G22600, AT5G22720, AT5G22760, AT5G22850, AT5G22930, AT5G23100, AT5G23280, AT5G23360, AT5G23520,
AT5G23850, AT5G23890, AT5G23930, AT5G24050, AT5G24060, AT5G24220, AT5G24260, AT5G24318, AT5G24340, AT5G24390, AT5G24430, AT5G24600, AT5G24610, AT5G24940, AT5G25100, AT5G25102, AT5G25200, AT5G25210, AT5G25230, AT5G25310, AT5G25420, AT5G25475, AT5G25490, AT5G25520, AT5G25550,
AT5G25585, AT5G25590, AT5G25757, AT5G25820, AT5G25990, AT5G26146, AT5G26220, AT5G26250, AT5G26330, AT5G26360, AT5G26610, AT5G26620, AT5G26670, AT5G26680, AT5G26731, AT5G26800, AT5G26912, AT5G27110, AT5G27120, AT5G27170, AT5G27310, AT5G27490, AT5G27550, AT5G27560, AT5G27690,
AT5G27920, AT5G27950, AT5G27980, AT5G27990, AT5G28050, AT5G28310, AT5G28320, AT5G28340, AT5G28400, AT5G28410, AT5G28590, AT5G28620, AT5G28740, AT5G28824, AT5G28830, AT5G29044, AT5G29624, AT5G30490, AT5G32460, AT5G32470, AT5G33421, AT5G35066, AT5G35100, AT5G35380, AT5G35460,
AT5G35470, AT5G35525, AT5G35690, AT5G35940, AT5G36210, AT5G36230, AT5G36280, AT5G36670, AT5G36740, AT5G37200, AT5G37210, AT5G37240, AT5G37280, AT5G37290, AT5G37400, AT5G37420, AT5G37460, AT5G37473, AT5G37480, AT5G37540, AT5G37550, AT5G37740, AT5G38010, AT5G38020, AT5G38060,
AT5G38155, AT5G38180, AT5G38200, AT5G38212, AT5G38220, AT5G38340, AT5G38400, AT5G38500, AT5G38570, AT5G38640, AT5G38670, AT5G38790, AT5G38850, AT5G38930, AT5G39090, AT5G39220, AT5G39330, AT5G39365, AT5G39471, AT5G39520, AT5G39865, AT5G39920, AT5G40060, AT5G40070, AT5G40190,
AT5G40250, AT5G40270, AT5G40320, AT5G40400, AT5G40410, AT5G40640, AT5G40910, AT5G40970, AT5G41050, AT5G41100, AT5G41130, AT5G41190, AT5G41280, AT5G41290, AT5G41390, AT5G41460, AT5G41540, AT5G41550, AT5G41560, AT5G41670, AT5G41765, AT5G41870, AT5G41900, AT5G41920, AT5G42050,
AT5G42146, AT5G42232, AT5G42330, AT5G42420, AT5G42430, AT5G42504, AT5G42825, AT5G42880, AT5G42910, AT5G42960, AT5G43150, AT5G43180, AT5G43200, AT5G43310, AT5G43403, AT5G43530, AT5G43560, AT5G43570, AT5G43745, AT5G43870, AT5G43960, AT5G44005, AT5G44040, AT5G44060, AT5G44080,
AT5G44170, AT5G44220, AT5G44260, AT5G44572, AT5G44574, AT5G44575, AT5G44580, AT5G44582, AT5G45113, AT5G45190, AT5G45440, AT5G45510, AT5G45530, AT5G45560, AT5G45580, AT5G45670, AT5G45790, AT5G46160, AT5G46260, AT5G46380, AT5G46390, AT5G46417, AT5G46490, AT5G46520, AT5G46550,
AT5G46710, AT5G46770, AT5G46780, AT5G46877, AT5G46915, AT5G46920, AT5G47060, AT5G47180, AT5G47190, AT5G47210, AT5G47250, AT5G47290, AT5G47310, AT5G47435, AT5G47440, AT5G47540, AT5G47590, AT5G47690, AT5G47900, AT5G47950, AT5G48200, AT5G48240, AT5G48310, AT5G48360, AT5G48655,
AT5G48657, AT5G48660, AT5G48900, AT5G49100, AT5G49215, AT5G49250, AT5G49280, AT5G49320, AT5G49440, AT5G49665, AT5G49780, AT5G49840, AT5G49870, AT5G49960, AT5G50000, AT5G50090, AT5G50130, AT5G50180, AT5G50310, AT5G50450, AT5G50780, AT5G51160, AT5G51220, AT5G51360, AT5G51440,
AT5G51510, AT5G51590, AT5G51610, AT5G51800, AT5G52070, AT5G52150, AT5G52370, AT5G52420, AT5G52430, AT5G52490, AT5G52660, AT5G52840, AT5G52890, AT5G52965, AT5G53030, AT5G53144, AT5G53360, AT5G53380, AT5G53500, AT5G53570, AT5G53650, AT5G54050, AT5G54148, AT5G54200, AT5G54410,
AT5G54450, AT5G54460, AT5G54530, AT5G54750, AT5G54780, AT5G54860, AT5G54970, AT5G54990, AT5G55180, AT5G55320, AT5G55520, AT5G55550, AT5G55565, AT5G55650, AT5G55840, AT5G55880, AT5G55890, AT5G56040, AT5G56380, AT5G56410, AT5G56420, AT5G56452, AT5G56690, AT5G56710, AT5G56790,
AT5G56880, AT5G56890, AT5G56940, AT5G57100, AT5G57330, AT5G57370, AT5G57567, AT5G57785, AT5G57950, AT5G57960, AT5G57970, AT5G58110, AT5G58120, AT5G58210, AT5G58300, AT5G58375, AT5G58480, AT5G58490, AT5G58495, AT5G58530, AT5G58660, AT5G58784, AT5G58880, AT5G58900, AT5G59050,
AT5G59140, AT5G59190, AT5G59530, AT5G59650, AT5G59945, AT5G59990, AT5G60080, AT5G60090, AT5G60170, AT5G60330, AT5G60470, AT5G60570, AT5G60630, AT5G60670, AT5G60930, AT5G60940, AT5G60963, AT5G61090, AT5G61120, AT5G61140, AT5G61220, AT5G61300, AT5G61445, AT5G61520, AT5G61570,
AT5G61590, AT5G61820, AT5G61835, AT5G61880, AT5G61997, AT5G62150, AT5G62210, AT5G62240, AT5G62330, AT5G62350, AT5G62510, AT5G62550, AT5G62610, AT5G62820, AT5G62950, AT5G62970, AT5G63060, AT5G63063, AT5G63065, AT5G63135, AT5G63145, AT5G63230, AT5G63270, AT5G63290, AT5G63300,
AT5G63350, AT5G63410, AT5G63460, AT5G63500, AT5G63520, AT5G63640, AT5G63930, AT5G63952, AT5G64450, AT5G64480, AT5G64540, AT5G64550, AT5G64552, AT5G64640, AT5G64670, AT5G64680, AT5G64870, AT5G64910, AT5G64970, AT5G65170, AT5G65300, AT5G65470, AT5G65480, AT5G65580, AT5G65600,
AT5G65609, AT5G65610, AT5G65615, AT5G65660, AT5G65740, AT5G65750, AT5G65925, AT5G65980, AT5G65990, AT5G66050, AT5G66070, AT5G66080, AT5G66090, AT5G66180, AT5G66330, AT5G66440, AT5G66560, AT5G66607, AT5G66740, AT5G66770, AT5G66800, AT5G66840, AT5G67040, AT5G67340, AT5G67385,
AT5G67455, AT5MAT, AT7SL-1, ATAF1, ATARCA, AtATG18a, ATB' ALPHA, ATB' BETA, ATB' GAMMA, ATBRXL2, ATCAD4, AtCDC48B, ATCG00230, ATCG00990, ATCG01140, ATCHX5, ATCOAE, ATCSLA15, ATG2, ATG8H, ATH9, ATHB-15, ATHB13, ATHSP22.0, ATJ1,
ATKDSA2, ATL43, ATL8, ATM1, ATM2, ATMG00310, ATMG00970, ATML1, ATMPK13, ATMPK8, AtMYB103, ATNTH1, AtNug2, ATOEP16-2, ATP-PRT1, ATPI4K ALPHA, ATPUP13, ATRBP45C, ATRPAC42, ATS1, ATSAC1, ATSIK, ATSK12, ATSLY1, ATSTE14B,
ATSUV3, ATTPS6, ATU2AF35A, ATU2AF65A, ATUBC2-1, AtVEX1, ATX1, ATXR6, ATXRCC1, ATZW10, AUF2, AUR3, AUX1, AVA-P1, AVA-P4, AVP1, AXL, B120, B160, BAG2, BAG6, BAK1, BAT5, BB, BBM,
BBX21, BBX30, BBX31, BBX8, BCAT-1, BCAT-2, BCCP2, BEE1, BEH2, BEL10, BES1, BETA-OHASE 2, BETA-VPE, BGAL3, BGAL4, BGLU15, BGLU18, BGLU3, BGLU41, BGLU43, BGLU47, BGLU7, bHLH071, BHLH100, bHLH11,
bHLH115, bHLH121, BIO2, BIR6, BLH5, BLH8, BLI, BON2, BOP2, BOR1, BOR4, BOR5, BPC1, BPC2, BPC4, BPEp, BPM2, BR6OX1, BR6OX2, BRG1, BRG3, BRM, BRX-LIKE3, BRXL1, BS1,
BSH, BSK3, BSK7, BST1, BT1, BTR1L, BUB3.2, BZIP24, BZIP25, BZIP27, bZIP3, BZIP34, bZIP4, BZIP49, bZIP70, bZIP75, BZO2H1, BZR1, BZS1, c-NAD-MDH2, C2, CAC1, CAD2, CAD3, CAD9,
CAF1a, CalS7, CAM1, CAM3, CAM5, CAM6, CAM8, Cand1, Cand7, CAS1, CAT6, CAT7, CBF1, CBF4, CBL1, CBL6, CCP1, CCR4, CCT2, CDC20.1, CDC20.5, CDC45, CDC48B, CDC6, CDF1,
CDF3, CDI, CDKB1;1, CDKB2;1, CDKC;1, CDPK1, CDS1, CDS2, CDS4, CDT1A, CEF, CEL2, CENP-C, CES101, CESA2, CESA6, CESA9, CFM3A, CFM3B, CGA1, ChiC, CHIL, CHL, ChlAKR, CHR18,
CHR23, CHR24, chr31, CHR42, CHX14, CHX18, CHX19, CHX25, chx28, CI51, CID11, CIL, CIP4, CIPK1, CIPK17, CIPK19, CIPK21, CIPK23, CIPK5, CIPK9, CK1, CKB1, CKI1, ckl12, CKS2,
CKX2, CKX4, CLA1, CLE41, CLE6, CLE8, CLE9, CLH1, CLL1, CLL2, CLPP4, CLPX, CLT2, CLT3, CLV2, CM1, CM2, CML11, CMT3, CNGC1, CNGC12, CNGC17, CNGC18, CNX2, COBL2,
COBL5, COBL6, COI1, COL5, COP8, COW1, CP12-2, CP33, CP5, cpHsc70-1, CPK1, CPK13, CPK14, CPK25, CPK28, CPN60A, Cpn60alpha2, Cpn60beta2, CPR1, CPT, cPT1, cPT5, cPT6, CPUORF7, CRD1,
CRF1, CRF10, CRF4, CRF5, CRK, CRK19, CRK2, CRK20, CRK27, CRK3, CRK8, CRLK1, CRR6, CRU2, CSI1, CSLA02, CSLA07, CSLA11, CSLC12, CSLC6, CSLD6, CSN5A, CSR1, CSTF77, CSY5,
CTC1, CTR1, CUC1, CUL2, CXE13, CXE16, CXIP2, CXIP4, CYCA1;1, CYCA1;2, CYCA3;1, CYCA3;2, CYCB2;2, CYCB2;3, CYCD3;3, CYCD4;1, CYCD4;2, CYCP1;1, CYCP4;1, CYL1, CYN, CYP38, CYP59, CYP702A6, CYP705A13,
CYP705A2, CYP705A21, CYP705A28, CYP705A3, CYP705A30, CYP705A32, CYP705A9, CYP710A1, CYP710A2, CYP710A4, CYP71A22, CYP71B13, CYP71B14, CYP71B2, CYP71B23, CYP71B28, CYP71B32, CYP71B5, CYP71B8, CYP724A1, CYP72A11, CYP72A14, CYP72A15, CYP72C1, CYP735A1,
CYP77A5P, CYP78A10, CYP81D1, CYP81D11, CYP81D4, CYP81D5, CYP81D6, CYP81D8, CYP81F2, CYP86A2, CYP86A7, CYP89A3, CYP89A5, CYP89A6, CYP89A7, CYP94C1, CYP98A9, CYS2, CYSA, CYSB, CYTC-2, D27, DA1, DAR3, DAR5,
DAR6, DAU2, DAW1, DAYSLEEPER, DBP1, DBR1, DD11, DDB1B, DEG16, DEG2, DEG9, DEK1, DEX1, DFL2, DG1, DGK2, DGL, DHNAT1, DIC2, DIC3, DIN10, DIN2, DIN4, DIR5, DJ1D,
DL1, DL1E, DML2, DMS11, DMS3, DOF1, DOF2, DOF2.4, DOF6, DOT5, DPB2, DPE1, DPE2, DRG1, DRM1, DRP4C, DRT100, DRT112, DTX35, DUF6, DUR, DWA3, DWF1, DWF4, DXR,
DYT1, E12A11, E2F3, EARLI1, EB1B, EC1.2, ECA2, ECA4, ECT2, ECT3, ECT6, ECT7, EDA12, EDA14, EDA16, EDA18, EDA25, EDA34, EDA40, EDA6, EDE1, EDL1, EDM2, EHD2, EIF2 BETA,
EIF3B-2, EIF3C, EIF3K, EIF4E, eIF6A, eIF6B, EIL3, EIR1, ELF3, ELF4-L3, ELF5, ELF6, ELM1, ELO1, EMB1025, EMB1075, emb1187, emb1273, emb1379, emb1417, emb1427, EMB1444, EMB1467, emb1579, emb1703,
EMB1789, EMB1873, emb1997, EMB2016, EMB2261, emb2410, emb2411, emb2444, EMB269, EMB2719, emb2737, emb2738, EMB2743, EMB2759, EMB2777, EMB2786, EMB2788, EMB3006, EMB3011, EMB3105, EMB3143, EMB975, EME1A, EMF1, EMF2,
ENODL17, EOL1, EP3, ERD2, ERD3, ERD4, ERF12, ERF14, ERF15, ERF3, ERF38, ERF4, ERF53, ERH3, ETFALPHA, ETO1, ETR1, EVE1, EX2, EXGT-A3, EXLA2, EXO, EXO70C1, EXO70D1, EXO70G1,
EXPA13, EXPA4, EXPA6, EXPA9, EXPB1, EXPB3, EXPB5, EXPB6, EYE, FAB1, FAB1A, FAD2, FAF1, FAP2, FAS4, FASS, FBL17, FBP7, FBS1, FBS4, FC1, FD, FD1, FD3, FDM1,
FDM2, FER, Fes1C, FH, FH6, FHIT, FIB4, FIM1, FKBP12, FKD1, FKGP, FLA10, FLA17, FLC, FLD, FLP, FLS6, FOLB1, FOLB2, FOLB3, FPA, FPS1, FQR1, FRA1, FRB1,
FRO1, FRO2, FRO3, FRS12, FRS5, FTIP1, FTRA2, FTSH11, FTSH8, FUG1, FUM1, FUS12, FY, FYPP1, FZL, G3Pp2, G6PD2, G6PD6, GA1, GA2, GA20OX3, GA2OX4, GA2OX8, GA3OX3, GAD,
GAD3, GAD5, GALS2, GALS3, GAMMA CA1, GAMMA CAL1, GATA11, GATA13, GATA15, GATA19, GATA5, GATA6, GATL6, GAUT7, GBF2, GBF6, GCH, GCP2, GDC1, GDH3, GDU4, GDU7, GER2, GF14 PHI, GG1,
GGP1, GGR, GGT4, GH3.4, GH9A4, GH9B1, GH9C1, GID1B, GIF2, GIL1, GIP1, GK-1, GLC, GlcNAc1pUT1, GLIP7, GLK2, GLL22, GLN1;5, GLP5, GLR2.7, GLR3.4, GLR3.6, GLT1, GLX2-4, GLX2-5,
GLY1, GLY2, GMI1, GNC, GNL2, GOA, GPAT1, GPAT4, GPAT6, GPDHp, GPK1, GPRI1, GPT2, GPX6, GR, GRF10, GRF11, GRF3, GRF5, GRF6, GRF7, GRF9, GRH1, GRP16, GRP20,
GRP2B, GRXC2, GSA2, GSL03, GSL1, GSO1, GSR 1, GSTF10, GSTF9, GSTU14, GSTU15, GSTU2, GSTU3, GSTU4, GSTU5, GSTZ2, GTR2, GUN1, HA11, HA2, HAK5, HAL3A, HAM1, HAM2, Haspin,
HAT1, HAT2, HAT3, HB-1, HB-8, HB16, HB20, HB21, HB23, HB25, HB27, HB28, HB51, HCF101, HCF136, HD1, HDA05, HDA6, HDG1, HDG2, HDG3, HDG7, HDR, HEB2, HEMA3,
HEN1, HERK2, HHP1, HHP3, HIK, HIP1, HIPP22, HISN5B, HK5, HL, HMA2, HMG, HMGB1, HMGB3, HMGB4, HMGB5, HMT2, HOG1, HON4, HON5, Hop3, HOT5, HPY2, HRB1, Hrd1A,
HRS1, HSF A4A, HSF3, HSFA1D, HSFA1E, HSFA3, HSFB4, HSL1, HSL2, HSP101, HSP17.6A, HSP21, HSP60, Hsp70-2, HSP81-2, HST, HTA11, HTA9, HTR12, HUB1, HVA22A, HVA22C, HVA22D, HVA22J, HWI1,
HWS, HXK3, IAA10, IAA13, IAA14, IAA18, IAA30, IAA32, IBH1, IBS1, ICE1, ICK6, IDA, IDD1, IDD14, IDD4, IDH-VI, IDL2, IDL3, IDL4, IGMT4, ILL3, ILL6, ILP1, IMB1,
IMK2, IMPA-2, INVH, IPT1, IPT2, IPT7, IPT9, IQD16, iqd2, IQD22, IQD3, Iqd4, iqd8, IRX15, ISA3, ISU2, J20, J8, JAC1, JAR1, JAZ10, JAZ8, JLO, JMJ18, JOSL,
JP630, KAB1, KAK, KAS III, KAT3, KCS17, KCS19, KCS20, KCS5, KCS6, KCS7, KEA6, Kin3, KING1, KLCR1, KMS1, KNAT2, KNAT7, KNU, KPHMT1, KPL, KRP2, KRP6, KT1, KU80,
KUF1, KUP11, KUP3, KUP9, La1, La2, LAC6, LACS6, LAP2, LARP1c, LAS1, LBA1, LBD10, LBD13, LBD19, LBD21, LBD4, LCB1, LCD, LCD1, LCR2, LCR20, LCR36, LCR5, LCR57,
LCR68, LCR69, LCR73, LCR85, LCV3, LDL3, LEJ1, LFY, LHB1B2, LHCA4, LHCB2.2, LIL3:2, LIP1, LKP2, LLG2, LNG2, LOG1, LOG2, LOG4, LOG6, LOG7, LOH2, LOL1, LOS2, LOX1,
LOX3, LOX5, LOX6, LPA19, LPAT3, LPP2, LpxB, LpxC2, LpxC3, LRR XI-23, LRX3, LSD1, LSF2, LSH10, LSH2, LSH9, LSM6A, LSP1, LSU4, LTI78, LTP3, LUG, LUL2, LUL3, LUL4,
LYC, LYK4, LYK5, LYM3, MAA3, MAC3A, MAD2, MAF3, MAGO, MAKR3, MAP2A, MAP65-4, MAP70-1, MAP70-2, MAPKKK15, MAPKKK20, MAX2, MBD4, MBD5, MBD7, MBD8, MBD9, MBF1B, MCA1, MCM2,
MCM5, MCM8, MCT1, MEB2, MED10A, MED22B, MED32, MED6, MEE14, MEE15, MEE50, MEF18, MEKK1, MES10, MES12, MES13, MET1, MFP1, MGT2, MIPS1, MIPS3, MIR156a, MIR156b, MIR156d, MIR156f,
MIR156h, MIR157d, MIR158b, MIR159a, MIR159b, MIR162a, MIR162b, MIR163, MIR164c, MIR165a, MIR165b, MIR166f, MIR169e, MIR172c, MIR319b, MIR394b, MIR395a, MIR399d, MIR399e, MIR403, MIR472, MIR774a, MIR824, MIR825, MIR831,
MIR832, MIR859, MIR869, MKK7, ML1, ML2, ML5, MLO11, MLO13, mMDH1, MMP, MMT, MMZ1, MMZ2, MNS1, MORF1, MOS1, MPK15, MPK3, MPK7, MPK9, MPPalpha, MPPBETA, MRE11, MRH2,
MS2, MSH3, MSH5, MSI2, MSI3, MSL6, MSR1, MSRB2, MSRB4, MSRB7, MTHFR2, mtLPD2, MTM1, MTO2, MTP11, MUB2, MUB5, MUB6, MUM4, MUR4, MURE, MUTE, MYB0, MYB10, MYB101,
MYB114, MYB116, MYB12, MYB120, MYB15, MYB2, MYB27, MYB3, MYB305, MYB31, MYB34, MYB48, MYB51, MYB6, MYB61, MYB62, MYB65, MYB66, MYB74, MYB77, MYB79, MYB9, MYB95, MYB96, MYB99,
NAC001, NAC020, NAC023, NAC024, NAC028, NAC036, NAC045, NAC046, NAC057, NAC069, NAC074, NAC080, NAC082, NAC083, NAC086, NAC094, NAC095, NAC1, NAC2, NACA3, NADK1, NADP-ME4, NAF1, NAMT1, NAP1;1,
NAP1;3, NAP7, NAT12, NBR1, NCBP, NCED3, NCED5, NDB2, NDB3, NDB4, NDL2, NDPK2, NEET, NEK3, NEK6, NET4B, NF-YA2, NF-YA6, NF-YA7, NF-YA8, NF-YB11, NF-YB13, NF-YB2, NF-YB4, NF-YB5,
NF-YB8, NFD2, NFD5, NFD6, NFU3, NFU4, NGA2, NGA3, NGA4, NHD1, NHL2, NHL22, NHX1, NHX2, NHX3, NIA2, NIMIN-2, NIMIN1, NIP2, NKS1, NMNAT, NOI, NOL, NOV, NOXY2,
NPC3, NPG1, NPGR1, NPH3, NPQ1, NPX1, NPY3, NQR, NRAMP6, NRP2, NRPB10, NRPB11, NRPB5, NRPB7, NRPB8B, NRPD1A, NRPE3B, NRT1.1, NRT1.6, NRT2.5, NSH3, NSH5, NTF2B, NTH2, NTM1,
NTMC2T4, NTMC2T5.1, NTMC2T6.2, NTT1, NUB, NUC, NUDT4, NUDT8, NUDX19, NUDX23, NUP155, NYE1, OASB, OBE2, OBP4, OCP3, OCT1, OCT2, OFP1, OFP15, OFP16, OFP3, OLEO1, OMR1, OPCL1,
OPR3, OPT4, OPT9, ORP1A, ORP4B, OSB3, OST1, OTP70, OTP84, P1R3, P40, P4H13, P5CS1, PAB1, PAB7, PAC, PAH1, PAHX, PAO1, PAO2, PAO3, PAP1, PAP12, PAP15, PAP16,
PAP18, PAP2, PAP20, PAP22, PAP27, PAP28, PAPP2C, PAR1, PAT2, PATL1, PATL2, PBC1, PBCP, PBD2, PBF1, PBG1, PBL1, PC-MYB1, PCAP1, PCFS4, PCN, PCR2, PCS2, PDC2, PDCB1,
PDE331, PDF2.1, PDIL1-1, PDIL2-3, PDIL5-1, PDIL5-3, PDLP6, PELPK2, PEP7, PEPC1, PEPKR1, PEPKR2, PEPR1, PERK1, PERK4, PERK6, PEX11C, PEX11D, PEX19-1, PEX4, PFK3, PFK4, PFS2, PGIP1, PGP1,
PGSIP5, PHB3, PHB4, PHO2, PHOT2, Phox1, Phox2, PHR1, PHR2, PHT1;2, PHT1;3, PHT1;4, PHT1;7, PHV, PHYA, PHYB, PHYC, PHYE, PIA1, PIL2, PIL6, PIMT1, PIN1, PIN7, PIP,
PIP1;4, PIP1;5, PIP1C, PIP2;8, PIP5K1, PIP5K2, PIP5K6, PIPK10, PIRL1, PIRL5, PKL, PKp3, PKS1, PKT3, PKT4, PLA-I{beta]2, PLA-I{gamma}1, PLA2-ALPHA, PLA2-GAMMA, PLAT1, PLDGAMMA2, PLE, PLL1, PLL4, PLMT,
PLS, PLT1, PLT2, PMAT1, PMEAMT, PMH2, PMI15, PMP, PMSR1, PMSR3, PMSR4, PMT5, PNM1, PnsB1, PnsB5, Pnsl5, POD1, POLA3, POLH, POM1, POP1, POP4, POR C, PP2-A7, PP2A-4,
PP2C52, PP2C74, PP2CA, PPCK2, PPD1, PPI2, PPX2, PRA1.B4, PRA1.B6, PRA1.C, PRA1.F4, PRD3, PRE5, PRF3, PRK1, PRK2A, PRK6, PRL1, PRN, PRPS20, PRR1, PRR3, PRR9, PS1, PSAD-1,
PSAE-1, psaI, PSAT, PSB28, PSBP-2, PSBR, PSD2, PSD3, PSF2, PSK3, PSK4, PSK6, PSKR1, PSKR2, PSRP5, PSY1R, PTAC17, PTR5, PUB13, PUB17, PUB29, PUB39, PUB54, PUB8, PUB9,
PUM10, PUM14, PUM7, PUMP1, PUP3, PUP4, PUP9, PUR ALPHA-1, PUT4, PUT5, PYR4, PYRB, QKY, QQT1, QRT1, QSOX2, QWRF6, RAB11c, RAB1C, RAB28, RAB7B, RAB8, RABA1d, RABA2b, RABA3,
RABA5a, RABA5b, RABA5E, RABE1b, RABG3d, RABH1a, RAC10, RAD23A, RAD5, RALF23, RALFL22, RALFL27, RALFL31, RALFL33, RAN-1, RAN4, RAP2.12, RAP2.2, Rap2.6L, RBCS2B, RBK1, RBL10, RBL4, RBL6, RBP-DR1,
RBP31, RBP45B, RBX1, RCN1, RD20, RDH2, RDR1, RDR2, RDR6, RECQ4B, REF6, REM22, REN1, REV, RFC3, RFL1, RGE1, RGF4, RGS1, RGTB2, RH8, RHA1, RHA1B, RHA2A, RHC1A,
RHF2A, RHL1, RHM3, RIBA3, RIC1, RIC6, RIC7, RID3, RIN4, RING1A, RING1B, RK1, RK2, RK3, RKD4, RKF3, RKL1, RL5, RLK4, RLK902, RLP1, RLP13, RLP3, RLP30, RLP37,
RLP4, RLP41, RLP47, RLP7, RMI1, ROP1, ROP10, ROPGEF12, ROPGEF14, ROPGEF5, ROS3, ROS4, ROXY1, RP2, RPA2, RPA70B, RPB5C, RPF2, RPK1, RPL12-A, RPL12-B, RPL15, rpl22, RPL23AA, RPL24,
RPL4, RPL5B, RPM1, RPN12b, RPN5B, RPP1, RPP4, RPP5, RPS1, rps15ae, rps19, RPSAb, RR19, RR22, RRA3, RRP41L, RSH2, RSH3, RTFL12, RTFL21, RTM3, RUB3, RUS4, RVE2, RVE8,
RWA4, S6K2, SAE1B, SAG29, SAMC2, SAP, SAP5, SAR2, SARA1A, SARD1, SAUR9, SBP1, SC35, SCAMP3, SCAR2, SCL14, SCL28, SCL3, SCL33, SCL8, SCP2, scpl3, SCPL43, SCPL51, SCRL10,
SCRL18, SCRL7, SD1-29, SD2-5, SDD1, SDG16, SDG25, SDH1-2, SDH5, SDHAF2, SDIR1, SDS, SDT, SE, SEC14, SEC8, SEN1, SETH2, SETH6, SFP2, SGP1, SHM2, SHM3, SHN2, SHP1,
SHP2, SHV3, SHY2, SIGC, SIK1, SIP1A, SIR, SK 11, SK7, SKIP2, SKIP5, SKL1, SKOR, sks17, sks5, SKS6, SKU5, SLD1, SLP2, SLT1, SMAP1, SMC3, SMC6A, SMG7, SMO1-1,
SMO1-2, SMO2-1, SMO2-2, SMP2, SNAP29, SNL1, SNL6, SNM1, SOFL2, SOG1, SOL1, SOM, SOT12, SOX, SPDS2, SPHK2, SPL12, SPL13A, SPL13B, SPL3, SPL4, SPO11-2, SPP, SPP1, SPP2,
SPPA, SPPL2, SPPL3, SPS1F, SPT, SPX1, SR1, SR45, SRF1, SRO2, SRO3, SRPK4, SRS4, SRS6, SS3, SSL3, SSL4, STE1, STN8, STOP1, STP1, STP6, STR16, STV1, STY17,
STY46, STY8, SUB, SUC1, SUF4, SULTR3;4, SUMM2, SUMO2, SUMO5, SUS3, SUT4, SUV2, SUVH1, SUVH3, SUVH4, SVL1, SVL2, SVL4, SVR1, SVR3, SWA1, SWEET1, SWEET13, SWEET17, SWEET6,
SWEET8, SWEET9, SWI1, SWN, SWP, SYD, SYN2, SYN3, SYP111, SYP112, SYP31, SYP71, SYP81, SYTD, TAF2, TAF5, TAF7, TAF8, TAS3b, TBL13, TBL45, TBP1, TCH4, TCL2, TCP10,
TCP24, TCP3, TCP8, TCX2, TED3, TEL2, TEM1, TET2, TET3, TFIIB, TFIIS, TFL1, TGH, TH9, THA1, THM1, THO7, Tic20-I, Tic22-III, TIL, TIM17-1, TIM44-2, TIP1, TIR1, TK1b,
TLP1, TLP10, TLP3, TMK1, TMKL1, TMN1, TMN6, TOC1, TOC132, TOC34, TOC64-V, TOM5, TOM7-2, TOP1BETA, TOPII, TOPP7, TOPP9, TPD1, TPK1, TPPB, TPPH, TPPI, TPR1, TPR13, TPR2,
TPR5, TPR8, TPS1, TPS12, TPS13, TPS4, TRM10, TRM11, TRM13, TRM17, TRM19, TRM25, TRM26, TRM27, TRM7, TRM9, TRN2, TRX3, TRXF1, TSC10B, TSD2, TT16, TTL2, TTL3, TUA1,
TUA2, TUA5, TUB3, TUB5, TUB6, TUB7, TUB8, Tudor1, Tudor2, TWN2, U2.2, U2AF35B, U6acat, UBC11, UBC14, UBC17, UBC18, UBC19, UBC2, UBC28, UBC5, UBC6, UBP10, UBP11, UBP19,
UBP25, UBP9, UBQ6, UBQ7, UCC3, UCN, UCP5, UEV1D-4, UGD1, UGE2, UGE3, UGE5, UGP3, UGT71B8, UGT73B1, UGT73C1, UGT73C6, UGT74D1, UGT74E2, UGT75B1, UGT76B1, UGT76C2, UGT76E1, UGT76E2, ULT2,
UMAMIT17, UMAMIT23, UMAMIT26, UMAMIT27, UMAMIT3, UMAMIT30, UMAMIT34, UMAMIT35, UMAMIT36, UMAMIT44, UMAMIT6, UNE16, UNE6, UPL1, UPL5, UREF, USP, UTR3, UTR6, UVI4-LIKE, UXS4, UXS6, VAG2, VAMP713, VAMP714,
VAMP721, VAMP724, VAP27-2, VAR2, VAT1, VCS, VDD, VEL1, VEL3, VHA-E2, VIK, VIM1, VIM2, VIM4, VIM5, VIN3, VIT1, VLN1, VLN2, VLN4, VOZ1, VPS15, VPS22, VPS60.1, WAK2,
WAK3, WAK5, WIH1, WIP3, WLIM1, WLIM2a, WNK10, WNK2, WNK3, WOX1, WOX12, WOX14, WOX8, WRKY13, WRKY14, WRKY17, WRKY21, WRKY31, WRKY32, WRKY34, WRKY35, WRKY38, WRKY39, WRKY43, WRKY47,
WRKY49, WRKY51, WRKY57, WRKY58, WRKY6, WRKY62, WRKY7, WRKY74, WRKY8, WSD1, WUS, WVD2, XBAT31, XEG113, XI-I, XIE, XLG3, XND1, XPO1B, XTH11, XTH30, XTH33, XTH4, XTH5, XYP1,
YAB2, ycf1, YDA, YKT61, YLS2, YUC8, ZAC, ZAP1, ZEU1, ZF2, ZFP3, ZIGA4, ZIP6, ZIP9, ZML2, ZPR1, ZPR2, ZPR4, ZYP1a, ZYP1b
